L-methionine biosynthesis via de novo pathway in Bacteroides intestinalis

Class: Amino-acid biosynthesis. Proteins placed by automatic annotation (unreviewed entries).

Sub-pathway: L-homoserine from L-aspartate
Step 1 of 3: aspartate kinase (EC 2.7.2.4). Genes: EAJ06_13125 (A0A412PB61)
  L-aspartate + ATP = 4-phospho-L-aspartate + ADP [RHEA:23776]
Step 1 of 3: aspartate kinase (EC 2.7.2.4); homoserine dehydrogenase (EC 1.1.1.3). Genes: EAJ06_15200 (A0A3E4IJW3)
  L-aspartate + ATP = 4-phospho-L-aspartate + ADP [RHEA:23776]
  L-homoserine + NAD(+) = L-aspartate 4-semialdehyde + NADH + H(+) [RHEA:15757]
  L-homoserine + NADP(+) = L-aspartate 4-semialdehyde + NADPH + H(+) [RHEA:15761]
Step 2 of 3: aspartate-semialdehyde dehydrogenase (EC 1.2.1.11). Genes: asd (EAJ06_19755, A0A139KUL1)
  L-aspartate 4-semialdehyde + phosphate + NADP(+) = 4-phospho-L-aspartate + NADPH + H(+) [RHEA:24284]

Sub-pathway: L-methionine from L-homocysteine (MetH route)
Step 1 of 1: methionine synthase (EC 2.1.1.13). Genes: metH (EAJ06_20530, A0A4Q5H8T1)
  (6S)-5-methyl-5,6,7,8-tetrahydrofolate + L-homocysteine = (6S)-5,6,7,8-tetrahydrofolate + L-methionine [RHEA:11172]

Sub-pathway: O-acetyl-L-homoserine from L-homoserine
Step 1 of 1: homoserine O-acetyltransferase (EC 2.3.1.31). Genes: metA (EAJ06_15080, A0A139KVI6)
  L-homoserine + acetyl-CoA = O-acetyl-L-homoserine + CoA [RHEA:13701]
